# Amino sugar and nucleotide sugar metabolism - Thermoproteus uzoniensis
KEGG pathway tuz00520
Organism: Thermoproteus uzoniensis (Prokaryotes > Archaea > Thermoproteota > Thermoproteus)
Derived from the reference map by orthology, which does not show that the pathway is active here.
Class: Metabolism > Glycan biosynthesis and metabolism

[GDP-Man biosynthesis, Fru-6P => GDP-Man (module M01000, complete in this genome)]
1) D-Fructose 6-phosphate <=> D-Mannose 6-phosphate. D-Mannose 6-phosphate <=> D-Fructose 6-phosphate (R00772, EC 5.3.1.8). Catalysed by glucose/mannose-6-phosphate isomerase: TUZN_0650.
2) D-Mannose 6-phosphate <=> D-Mannose 1-phosphate (R01818, EC 5.4.2.8). Catalysed by phosphomannomutase: TUZN_1422.
3) D-Mannose 1-phosphate <=> GDP-mannose. GTP + D-Mannose 1-phosphate <=> Diphosphate + GDP-mannose (R00885, EC 2.7.7.13). Catalysed by mannose-1-phosphate guanylyltransferase: TUZN_0239, TUZN_0662, TUZN_1615.

[UDP-Gal biosynthesis, Gal => UDP-Gal (module M00554, complete in this genome)]
1) alpha-D-Galactose => alpha-D-Galactose 1-phosphate. ATP + alpha-D-Galactose <=> ADP + alpha-D-Galactose 1-phosphate (R01092, EC 2.7.1.6). Catalysed by galactokinase: TUZN_0746.
2) alpha-D-Galactose 1-phosphate <=> UDP-alpha-D-galactose. UDP-glucose + alpha-D-Galactose 1-phosphate <=> D-Glucose 1-phosphate + UDP-alpha-D-galactose (R00955, EC 2.7.7.12). Catalysed by UDPglucose--hexose-1-phosphate uridylyltransferase: TUZN_0745.

[Further reactions]
- D-Fructose 6-phosphate => D-Glucosamine 6-phosphate. L-Glutamine + D-Fructose 6-phosphate <=> L-Glutamate + D-Glucosamine 6-phosphate (R00768, EC 2.6.1.16). Catalysed by glutamine---fructose-6-phosphate transaminase (isomerizing): TUZN_0328, TUZN_0248.
- alpha-D-Glucose => alpha-D-Glucose 6-phosphate. ATP + alpha-D-Glucose <=> ADP + alpha-D-Glucose 6-phosphate (R01786, EC 2.7.1.2). Catalysed by glucokinase: TUZN_1879.
- UDP-glucose <=> UDP-alpha-D-galactose (R00291, EC 5.1.3.2). Catalysed by UDP-glucose 4-epimerase: TUZN_1321.
- N-Acetyl-D-glucosamine 6-phosphate => D-Glucosamine 6-phosphate. N-Acetyl-D-glucosamine 6-phosphate + H2O <=> D-Glucosamine 6-phosphate + Acetate (R02059, EC 3.5.1.25). Catalysed by N-acetylglucosamine-6-phosphate deacetylase: TUZN_0131.
- alpha-D-Glucose 6-phosphate <=> beta-D-Fructose 6-phosphate (R02740, EC 5.3.1.9). Catalysed by glucose/mannose-6-phosphate isomerase: TUZN_0650.
- alpha-D-Glucose 6-phosphate <=> D-Fructose 6-phosphate (R13199, EC 5.3.1.9). Catalysed by glucose/mannose-6-phosphate isomerase: TUZN_0650.

[Other genes on the map]
- TUZN_1781: DegT/DnrJ/EryC1/StrS aminotransferase [K13010; EC 2.6.1.102]

[Modules complete in this genome]
- UDP-Gal biosynthesis, Gal => UDP-Gal (M00554)
- GDP-Man biosynthesis, Fru-6P => GDP-Man (M01000)
